Phosphatidylinositol phosphate biosynthesis in Micromonospora olivasterospora

Class: Phospholipid metabolism. Proteins placed by automatic annotation (unreviewed entries).

Member. Genes: JD77_04435 (A0A562IF25)
  a CDP-1,2-diacyl-sn-glycerol + 1D-myo-inositol 3-phosphate = a 1,2-diacyl-sn-glycero-3-phospho-(1D-myo-inositol-3-phosphate) + CMP + H(+) [RHEA:60504]
  1,2-di-(9Z-octadecenoyl)-sn-glycero-3-cytidine-5'-diphosphate + 1D-myo-inositol 3-phosphate = 1,2-di-(9Z-octadecenoyl)-sn-glycero-3-phospho-(1D-myo-inositol-3-phosphate) + CMP + H(+) [RHEA:61216]
